Organism: Malus domestica
Source: MapMan bin assignment (PLAZA 5.0)

Genes assigned to this bin (2):
- MD02G1223100
- MD07G1091700

MapMan bin: Protein homeostasis > ubiquitin-proteasome system > 26S proteasome > 19S regulatory particle > non-ATPase components > regulatory component RPN5
Identifier: 19.2.5.2.2.4
Parent bin: Protein homeostasis > ubiquitin-proteasome system > 26S proteasome > 19S regulatory particle > non-ATPase components
